Riboflavin biosynthesis in Planococcus plakortidis

Class: Cofactor biosynthesis. Proteins placed by automatic annotation (unreviewed entries).

Sub-pathway: 2-hydroxy-3-oxobutyl phosphate from D-ribulose 5-phosphate
Step 1 of 1: 3,4-dihydroxy-2-butanone-4-phosphate synthase (EC 4.1.99.12); GTP cyclohydrolase II (EC 3.5.4.25). Genes: ribBA (BBI15_13950, A0A1C7EBU3)
  D-ribulose 5-phosphate = (2S)-2-hydroxy-3-oxobutyl phosphate + formate + H(+) [RHEA:18457]
  GTP + 4 H2O = 2,5-diamino-6-hydroxy-4-(5-phosphoribosylamino)-pyrimidine + formate + 2 phosphate + 3 H(+) [RHEA:23704]

Sub-pathway: 5-amino-6-(D-ribitylamino)uracil from GTP
Step 1 of 4: GTP cyclohydrolase II (EC 3.5.4.25). Genes: BBI15_10805 (A0A1C7EA97)
  GTP + 4 H2O = 2,5-diamino-6-hydroxy-4-(5-phosphoribosylamino)-pyrimidine + formate + 2 phosphate + 3 H(+) [RHEA:23704]
Step 2 of 4: diaminohydroxyphosphoribosylaminopyrimidine deaminase (EC 3.5.4.26); 5-amino-6-(5-phosphoribosylamino)uracil reductase (EC 1.1.1.193). Genes: BBI15_10800 (A0A1C7EAB8)
  2,5-diamino-6-hydroxy-4-(5-phosphoribosylamino)-pyrimidine + H2O + H(+) = 5-amino-6-(5-phospho-D-ribosylamino)uracil + NH4(+) [RHEA:21868]
  5-amino-6-(5-phospho-D-ribitylamino)uracil + NADP(+) = 5-amino-6-(5-phospho-D-ribosylamino)uracil + NADPH + H(+) [RHEA:17845]

Sub-pathway: riboflavin from 2-hydroxy-3-oxobutyl phosphate and 5-amino-6-(D-ribitylamino)uracil
Step 1 of 2: 6,7-dimethyl-8-ribityllumazine synthase (EC 2.5.1.78). Genes: ribH (BBI15_13955, A0A1C7EBT2)
  (2S)-2-hydroxy-3-oxobutyl phosphate + 5-amino-6-(D-ribitylamino)uracil = 6,7-dimethyl-8-(1-D-ribityl)lumazine + phosphate + 2 H2O + H(+) [RHEA:26152]
